Propanoyl-CoA degradation in Neotabrizicola shimadae

Class: Metabolic intermediate metabolism. Proteins placed by automatic annotation (unreviewed entries).

Sub-pathway: succinyl-CoA from propanoyl-CoA
Step 1 of 3: propionyl-CoA carboxylase (EC 6.4.1.3). Genes: JO391_06315 (A0A8G0ZVA8)
  propanoyl-CoA + hydrogencarbonate + ATP = (S)-methylmalonyl-CoA + ADP + phosphate + H(+) [RHEA:23720]
